Organism: Dickeya dadantii 3937, genome GCF_000147055.1 (Gammaproteobacteria); 4 of 6 orthologous groups of one pathway present.

- PpsA, Phosphoenolpyruvate synthase/pyruvate phosphate dikinase (COG0574; EC 2.7.9.1;EC 2.7.9.2): DDA3937_RS12805 (WP_013318368.1, 792 aa)
  pyruvate + phosphate + ATP = phosphoenolpyruvate + AMP + diphosphate + H(+); pyruvate + ATP + H2O = phosphoenolpyruvate + AMP + phosphate + 2 H(+)
- PckA, Phosphoenolpyruvate carboxykinase, ATP-dependent (COG1866; EC 4.1.1.49): DDA3937_RS19610 (WP_013319770.1, 539 aa)
  oxaloacetate + ATP = phosphoenolpyruvate + ADP + CO2
- Fbp, Fructose-1,6-bisphosphatase (COG0158; EC 3.1.3.11): DDA3937_RS18575 (WP_013319576.1, 334 aa)
  beta-D-fructose 1,6-bisphosphate + H2O = beta-D-fructose 6-phosphate + phosphate
- SuhB, Archaeal fructose-1,6-bisphosphatase (COG0483; EC 3.1.3.11): DDA3937_RS10870 (WP_013317964.1, 254 aa), DDA3937_RS11790 (WP_033111891.1, 263 aa), DDA3937_RS15560 (WP_013318970.1, 267 aa)
  beta-D-fructose 1,6-bisphosphate + H2O = beta-D-fructose 6-phosphate + phosphate
Not found in this genome: PckG (COG1274), FbpC (COG3855)

Pathway or system: Gluconeogenesis.
